N-acetylneuraminate degradation in Streptomyces reniochalinae

Class: Amino-sugar metabolism. Proteins placed by automatic annotation (unreviewed entries).

Sub-pathway: D-fructose 6-phosphate from N-acetylneuraminate
Step 3 of 5: N-acylglucosamine-6-phosphate 2-epimerase (EC 5.1.3.9). Genes: DQ392_16420 (A0A367EIB0), DQ392_09525 (A0A367EQ48)
  an N-acyl-D-glucosamine 6-phosphate = an N-acyl-D-mannosamine 6-phosphate [RHEA:23932]
